One subsystem of EMBL GEMs Thermovenabulum gondwanense R270, a genome-scale metabolic model of Thermovenabulum gondwanense R270: 8 reactions and 2 genes.
The model file names no subsystems; reactions are grouped by the subsystem or pathway that their identifiers have in BiGG, VMH, KEGG or MetaCyc, so a group may be only a fragment of its pathway.

1. 3-methylbutanoic acid transport via diffusion (extracellular to periplasm)
   3-Methylbutanoic acid [extracellular space] <=> 3-Methylbutanoic acid [periplasm]
   Genes: WP_068749107.1

2. 3OXOADPt LPAREN ex RPAREN
   3-Oxoadipate [extracellular space] <=> 3-Oxoadipate [periplasm]

3. Benzoate transport via diffusion (extracellular to periplasm)
   Benzoate [extracellular space] <=> Benzoate [periplasm]
   Genes: WP_068749107.1

4. Cromate transport via diffusion (extracellular to periplasm)
   Chromate [extracellular space] <=> Chromate [periplasm]
   Genes: WP_068749107.1

5. Guanine transport via diffusion (extracellular to periplasm)
   Guanine [extracellular space] <=> Guanine [periplasm]
   Genes: WP_068749107.1

6. 4-hydroxyphenylacetate transport via diffusion (extracellular to periplasm)
   4-Hydroxyphenylacetate [extracellular space] <=> 4-Hydroxyphenylacetate [periplasm]
   Genes: WP_068748275.1

7. Oxalate:Formate antiporter (extracellular to periplasm)
   Oxalate [extracellular space] <=> Oxalate [periplasm]
   Genes: WP_068749107.1

8. Toluene  outer membrane porin transport
   Toluene [extracellular space] <=> Toluene [periplasm]
   Genes: WP_068749107.1

Genes: WP_068749107.1, WP_068748275.1

Subsystem: Transport, Outer Membrane